One subsystem of EMBL GEMs Streptomyces autolyticus CGMCC0516, a genome-scale metabolic model of Streptomyces autolyticus CGMCC0516: 10 reactions and 21 genes.
The model file names no subsystems; reactions are grouped by the subsystem or pathway that their identifiers have in BiGG, VMH, KEGG or MetaCyc, so a group may be only a fragment of its pathway.

1. D-serine dehydrogenase
   NADP+ + D-Serine <=> 2-Aminomalonate semialdehyde + H+ + NADPH  (cytosol)
   Genes: WP_079257267.1 or WP_079258525.1

2. L-serine dehydrogenase, EC 1.1.1.276
   NADP+ + L-Serine <=> 2-Aminomalonate semialdehyde + H+ + NADPH  (cytosol)
   Genes: WP_079257267.1 or WP_079258525.1

3. Glycerate kinase, EC 2.7.1.31
   ATP + (R)-Glycerate => D-Glycerate 2-phosphate + ADP + H+  (cytosol)
   Genes: WP_079255746.1 or WP_079255934.1

4. Phosphoglycerate dehydrogenase, EC 1.1.1.95
   3-Phospho-D-glycerate + NAD+ => 3-Phosphohydroxypyruvate + H+ + NADH  (cytosol)
   Genes: WP_069862222.1 or WP_069866551.1 or WP_079260342.1 or WP_087684338.1

5. Phosphoserine transaminase, EC 2.6.1.52
   3-Phosphohydroxypyruvate + L-Glutamate => 2-Oxoglutarate + O-Phospho-L-serine  (cytosol)
   Genes: WP_069870560.1

6. Phosphoserine phosphatase (L-serine), EC 3.1.3.3
   H2O + O-Phospho-L-serine => Phosphate + L-Serine  (cytosol)
   Genes: WP_069865453.1 or WP_079257145.1

7. Glycine hydroxymethyltransferase, reversible, EC 2.1.2.1
   L-Serine + 5,6,7,8-Tetrahydrofolate <=> Glycine + H2O + 5,10-Methylenetetrahydrofolate  (cytosol)
   Genes: WP_069866619.1 or WP_069866844.1 or WP_079256087.1 or WP_079260513.1

8. L-serine deaminase, EC 4.3.1.19
   L-Serine => Ammonium + Pyruvate  (cytosol)
   Genes: WP_069873434.1 or WP_079153031.1 or WP_079258771.1 or WP_079259074.1 or WP_087684385.1

9. D-serine deaminase, EC 4.3.1.18
   D-Serine => Ammonium + Pyruvate  (cytosol)
   Genes: WP_079153031.1

10. L-threonine dehydrogenase, EC 1.1.1.103
   NAD+ + L-Threonine => L-2-Amino-3-oxobutanoate + H+ + NADH  (cytosol)
   Genes: WP_069860357.1

Genes: WP_079257267.1, WP_079258525.1, WP_069866619.1, WP_069866844.1, WP_079256087.1, WP_079260513.1, WP_079255746.1, WP_079255934.1, WP_069862222.1, WP_069866551.1, WP_079260342.1, WP_087684338.1, WP_069870560.1, WP_069865453.1, WP_079257145.1, WP_079153031.1, WP_069873434.1, WP_079258771.1, WP_079259074.1, WP_087684385.1, WP_069860357.1

Subsystem: Glycine and Serine Metabolism